Cell wall > cutin and suberin
Cyanidioschyzon merolae, MapMan bin assignment (Mercator4 X4, Ensembl Plants 39)

Identifier: 21.9
Parent bin: Cell wall
Child terms with annotated genes: Cell wall > cutin and suberin > cuticular lipid formation (1)

Cell wall > cutin and suberin > cuticular lipid formation (1):
- CYME_CMP154C (similar to cytochrome B5)
